UMP biosynthesis via de novo pathway in Rousettus aegyptiacus

Class: Pyrimidine metabolism. Proteins placed by automatic annotation (unreviewed entries).

Sub-pathway: (S)-dihydroorotate from bicarbonate
Step 2 of 3: aspartate carbamoyltransferase (EC 2.1.3.2); carbamoyl-phosphate synthase (glutamine-hydrolyzing) (EC 6.3.5.5); dihydroorotase (EC 3.5.2.3); carbamoyl-phosphate synthase (ammonia) (EC 6.3.4.16); glutaminase (EC 3.5.1.2). Genes: HJG63_002012 (A0A7J8FEQ8)
  carbamoyl phosphate + L-aspartate = N-carbamoyl-L-aspartate + phosphate + H(+) [RHEA:20013]
  hydrogencarbonate + L-glutamine + 2 ATP + H2O = carbamoyl phosphate + L-glutamate + 2 ADP + phosphate + 2 H(+) [RHEA:18633]
  (S)-dihydroorotate + H2O = N-carbamoyl-L-aspartate + H(+) [RHEA:24296]
  hydrogencarbonate + NH4(+) + 2 ATP = carbamoyl phosphate + 2 ADP + phosphate + 2 H(+) [RHEA:18029]
  L-glutamine + H2O = L-glutamate + NH4(+) [RHEA:15889]

Sub-pathway: orotate from (S)-dihydroorotate (quinone route)
Step 1 of 1: dihydroorotate dehydrogenase (quinone) (EC 1.3.5.2). Genes: HJG63_003852 (A0A7J8CFE3)
  (S)-dihydroorotate + a quinone = orotate + a quinol [RHEA:30187]

Sub-pathway: UMP from orotate
Step 2 of 2: orotidine-5'-phosphate decarboxylase (EC 4.1.1.23); orotate phosphoribosyltransferase (EC 2.4.2.10). Genes: HJG63_020297 (A0A7J8HXM2)
  orotidine 5'-phosphate + H(+) = UMP + CO2 [RHEA:11596]
  orotidine 5'-phosphate + diphosphate = orotate + 5-phospho-alpha-D-ribose 1-diphosphate [RHEA:10380]
